Organism: Pontibacter chinhatensis. Proteins placed by automatic annotation (unreviewed entries).

Sub-pathway: L-homocysteine from S-adenosyl-L-homocysteine
Step 1 of 1: adenosylhomocysteinase (EC 3.13.2.1). Genes: ahcY (SAMN05421739_104337, A0A1I2VU79)
  S-adenosyl-L-homocysteine + H2O = L-homocysteine + adenosine [RHEA:21708]

Pathway: L-homocysteine biosynthesis (amino-acid biosynthesis) in Pontibacter chinhatensis.
